10089 (GEMsforTrophicLevels): Fatty acid elongation (even-chain)
Organism: Mus caroli
20 reactions and 15 genes.

1. Very-Long-Chain 3-Oxoacyl Coenzyme A Synthase (HMR_2190), EC 2.3.1.199
   H+ + malonyl-CoA + palmitoyl-CoA → 3-oxooctadecanoyl-CoA + CO2 + CoA  (cytosol)
   Genes: Elovl2 [MGP_CAROLIEiJ_G0018456] or Elovl7 [MGP_CAROLIEiJ_G0018879] or Elovl3 [MGP_CAROLIEiJ_G0023028] or Elovl6 [MGP_CAROLIEiJ_G0025623] or Elovl1 [MGP_CAROLIEiJ_G0026374] or Elovl5 [MGP_CAROLIEiJ_G0032457] or Elovl4 [MGP_CAROLIEiJ_G0032488]
   Evidence: PMID 16564093, 19505953, 17583696, 12032166, 11567032

2. HMR_2191, EC 1.1.1.330
   3-oxooctadecanoyl-CoA + H+ + NADPH → 3-hydroxyoctadecanoyl-CoA + NADP+  (cytosol)
   Genes: MGP_CAROLIEiJ_G0023996
   Evidence: PMID 10479480, 12482854

3. Very-Long-Chain (3R)-3-Hydroxyacyl Coenzyme A Dehydratase (HMR_2193), EC 4.2.1.134
   3-hydroxyoctadecanoyl-CoA → (2E)-octadecenoyl-CoA + H2O  (cytosol)
   Genes: Higd2a [MGP_CAROLIEiJ_G0018539] or Hacd2 [MGP_CAROLIEiJ_G0020699] or Hacd1 [MGP_CAROLIEiJ_G0023189] or Hacd4 [MGP_CAROLIEiJ_G0026140] or Hacd3 [MGP_CAROLIEiJ_G0032350]
   Evidence: PMID 16564093, 4379659

4. HMR_2194, EC 1.3.1.93
   (2E)-octadecenoyl-CoA + H+ + NADPH → NADP+ + stearoyl-CoA  (cytosol)
   Genes: Tecrl [MGP_CAROLIEiJ_G0027334] or Tecr [MGP_CAROLIEiJ_G0031272]
   Evidence: PMID 12482854, 10479480

5. HMR_2201, EC 2.3.1.199
   H+ + malonyl-CoA + stearoyl-CoA → 3-oxoeicosanoyl-CoA + CO2 + CoA  (cytosol)
   Genes: Elovl2 [MGP_CAROLIEiJ_G0018456] or Elovl7 [MGP_CAROLIEiJ_G0018879] or Elovl3 [MGP_CAROLIEiJ_G0023028] or Elovl6 [MGP_CAROLIEiJ_G0025623] or Elovl1 [MGP_CAROLIEiJ_G0026374] or Elovl5 [MGP_CAROLIEiJ_G0032457] or Elovl4 [MGP_CAROLIEiJ_G0032488]
   Evidence: PMID 10479480

6. HMR_2202, EC 1.1.1.330
   3-oxoeicosanoyl-CoA + H+ + NADPH → 3-hydroxyeicosanoyl-CoA + NADP+  (cytosol)
   Genes: MGP_CAROLIEiJ_G0023996
   Evidence: PMID 10479480

7. HMR_2203, EC 4.2.1.134
   3-hydroxyeicosanoyl-CoA → (2E)-eicosenoyl-CoA + H2O  (cytosol)
   Genes: Higd2a [MGP_CAROLIEiJ_G0018539] or Hacd2 [MGP_CAROLIEiJ_G0020699] or Hacd1 [MGP_CAROLIEiJ_G0023189] or Hacd4 [MGP_CAROLIEiJ_G0026140] or Hacd3 [MGP_CAROLIEiJ_G0032350]
   Evidence: PMID 10479480

8. HMR_2204, EC 1.3.1.93
   (2E)-eicosenoyl-CoA + H+ + NADPH → eicosanoyl-CoA + NADP+  (cytosol)
   Genes: Tecrl [MGP_CAROLIEiJ_G0027334] or Tecr [MGP_CAROLIEiJ_G0031272]
   Evidence: PMID 10479480

9. HMR_2205, EC 2.3.1.199
   eicosanoyl-CoA + H+ + malonyl-CoA → 3-oxodocosanoyl-CoA + CO2 + CoA  (cytosol)
   Genes: Elovl2 [MGP_CAROLIEiJ_G0018456] or Elovl7 [MGP_CAROLIEiJ_G0018879] or Elovl3 [MGP_CAROLIEiJ_G0023028] or Elovl6 [MGP_CAROLIEiJ_G0025623] or Elovl1 [MGP_CAROLIEiJ_G0026374] or Elovl5 [MGP_CAROLIEiJ_G0032457] or Elovl4 [MGP_CAROLIEiJ_G0032488]
   Evidence: PMID 10479480, 19826053

10. HMR_2208, EC 1.1.1.330
   3-oxodocosanoyl-CoA + H+ + NADPH → 3-hydroxydocosanoyl-CoA + NADP+  (cytosol)
   Genes: MGP_CAROLIEiJ_G0023996
   Evidence: PMID 10479480

11. HMR_2209, EC 4.2.1.134
   3-hydroxydocosanoyl-CoA → (2E)-docosenoyl-CoA + H2O  (cytosol)
   Genes: Higd2a [MGP_CAROLIEiJ_G0018539] or Hacd2 [MGP_CAROLIEiJ_G0020699] or Hacd1 [MGP_CAROLIEiJ_G0023189] or Hacd4 [MGP_CAROLIEiJ_G0026140] or Hacd3 [MGP_CAROLIEiJ_G0032350]
   Evidence: PMID 10479480

12. Very-Long-Chain Enoyl Coenzyme A Reductase (HMR_2210), EC 1.3.1.93
   (2E)-docosenoyl-CoA + H+ + NADPH → docosanoyl-CoA + NADP+  (cytosol)
   Genes: Tecrl [MGP_CAROLIEiJ_G0027334] or Tecr [MGP_CAROLIEiJ_G0031272]
   Evidence: PMID 10479480

13. Very-Long-Chain 3-Oxoacyl Coenzyme A Synthase (HMR_2211), EC 2.3.1.199
   docosanoyl-CoA + H+ + malonyl-CoA → 3-oxotetracosanoyl-CoA + CO2 + CoA  (cytosol)
   Genes: Elovl2 [MGP_CAROLIEiJ_G0018456] or Elovl7 [MGP_CAROLIEiJ_G0018879] or Elovl3 [MGP_CAROLIEiJ_G0023028] or Elovl6 [MGP_CAROLIEiJ_G0025623] or Elovl1 [MGP_CAROLIEiJ_G0026374] or Elovl5 [MGP_CAROLIEiJ_G0032457] or Elovl4 [MGP_CAROLIEiJ_G0032488]
   Evidence: PMID 10479480

14. HMR_2212, EC 1.1.1.330
   3-oxotetracosanoyl-CoA + H+ + NADPH → 3-hydroxytetracosanoyl-CoA + NADP+  (cytosol)
   Genes: MGP_CAROLIEiJ_G0023996
   Evidence: PMID 10479480

15. HMR_2213, EC 4.2.1.134
   3-hydroxytetracosanoyl-CoA → (2E)-tetracosenoyl-CoA + H2O  (cytosol)
   Genes: Higd2a [MGP_CAROLIEiJ_G0018539] or Hacd2 [MGP_CAROLIEiJ_G0020699] or Hacd1 [MGP_CAROLIEiJ_G0023189] or Hacd4 [MGP_CAROLIEiJ_G0026140] or Hacd3 [MGP_CAROLIEiJ_G0032350]
   Evidence: PMID 10479480

16. HMR_2214, EC 1.3.1.93
   (2E)-tetracosenoyl-CoA + H+ + NADPH → NADP+ + tetracosanoyl-CoA  (cytosol)
   Genes: Tecrl [MGP_CAROLIEiJ_G0027334] or Tecr [MGP_CAROLIEiJ_G0031272]
   Evidence: PMID 10479480

17. Very-Long-Chain 3-Oxoacyl Coenzyme A Synthase (HMR_2215), EC 2.3.1.199
   H+ + malonyl-CoA + tetracosanoyl-CoA → 3-oxohexacosanoyl-CoA + CO2 + CoA  (cytosol)
   Genes: Elovl2 [MGP_CAROLIEiJ_G0018456] or Elovl7 [MGP_CAROLIEiJ_G0018879] or Elovl3 [MGP_CAROLIEiJ_G0023028] or Elovl6 [MGP_CAROLIEiJ_G0025623] or Elovl1 [MGP_CAROLIEiJ_G0026374] or Elovl5 [MGP_CAROLIEiJ_G0032457] or Elovl4 [MGP_CAROLIEiJ_G0032488]
   Evidence: PMID 18728184, 16036915

18. Very-Long-Chain 3-Oxoacyl Coenzyme A Reductase (HMR_2217), EC 1.1.1.330
   3-oxohexacosanoyl-CoA + H+ + NADPH → 3-hydroxyhexacosanoyl-CoA + NADP+  (cytosol)
   Genes: MGP_CAROLIEiJ_G0023996

19. Very-Long-Chain (3R)-3-Hydroxyacyl Coenzyme A Dehydratase (HMR_2218), EC 4.2.1.134
   3-hydroxyhexacosanoyl-CoA → (2E)-hexacosenoyl-CoA + H2O  (cytosol)
   Genes: Higd2a [MGP_CAROLIEiJ_G0018539] or Hacd2 [MGP_CAROLIEiJ_G0020699] or Hacd1 [MGP_CAROLIEiJ_G0023189] or Hacd4 [MGP_CAROLIEiJ_G0026140] or Hacd3 [MGP_CAROLIEiJ_G0032350]

20. Very-Long-Chain Enoyl Coenzyme A Reductase (HMR_2219), EC 1.3.1.93
   (2E)-hexacosenoyl-CoA + H+ + NADPH → hexacosanoyl-CoA + NADP+  (cytosol)
   Genes: Tecrl [MGP_CAROLIEiJ_G0027334] or Tecr [MGP_CAROLIEiJ_G0031272]